Sesquiterpenoid and triterpenoid biosynthesis - Coffea arabica (coffee)
KEGG pathway carb00909
Organism: Coffea arabica (coffee) (Eukaryotes > Plants > Eudicots > Madder family)
Derived from the reference map by orthology, which does not show that the pathway is active here.
Only part of this genome's gene assignments is listed here.
Class: Metabolism > Metabolism of terpenoids and polyketides

## Reactions
- (S)-2,3-Epoxysqualene <=> beta-Amyrin (R06469, EC 5.4.99.39). Catalysed by beta-amyrin synthase: 113709139, 113723300.
- trans,trans-Farnesyl diphosphate => 5-Epiaristolochene. trans,trans-Farnesyl diphosphate <=> 5-Epiaristolochene + Diphosphate (R09574, EC 4.2.3.61). Catalysed by 5-epiaristolochene/(+)-2-epi-prezizaene/(-)-alpha-cedrene synthase: 113705893.
